Organism: Oryza nivara. Proteins placed by automatic annotation (unreviewed entries).

Other members. Genes: ONIVA03G40660 (A0A0E0GVM8)

Pathway: flavonoid biosynthesis (secondary metabolite biosynthesis) in Oryza nivara.
